A KEGG organism pathway
Organism: Thermoanaerobacterium xylanolyticum (Prokaryotes > Bacteria > Clostridia > Thermoanaerobacterium)
Projected from a reference pathway through KEGG orthologs, so not all of it need apply to this organism.

Reaction sequence 1:
1) L-Serine <=> O-Acetyl-L-serine. L-Serine + Acetyl-CoA <=> O-Acetyl-L-serine + CoA (R00586, EC 2.3.1.30). Catalysed by serine O-acetyltransferase: Thexy_0312.
2) O-Acetyl-L-serine + Hydrogen sulfide => L-Cysteine. O-Acetyl-L-serine + Hydrogen sulfide <=> L-Cysteine + Acetate (R00897, EC 2.5.1.47). Catalysed by cysteine synthase: Thexy_0591.

Reaction sequence 2 (genes listed for only part of it):
1) L-Aspartate => 4-Phospho-L-aspartate. ATP + L-Aspartate <=> ADP + 4-Phospho-L-aspartate (R00480, EC 2.7.2.4). Catalysed by aspartate kinase: Thexy_1274.
2) 4-Phospho-L-aspartate => L-Aspartate 4-semialdehyde. L-Aspartate 4-semialdehyde + Orthophosphate + NADP+ <=> 4-Phospho-L-aspartate + NADPH + H+ (R02291, EC 1.2.1.11). Catalysed by aspartate-semialdehyde dehydrogenase: Thexy_1656.
3) L-Aspartate 4-semialdehyde <=> L-Homoserine. L-Homoserine + NAD+ <=> L-Aspartate 4-semialdehyde + NADH + H+ (R01773, EC 1.1.1.3). Catalysed by homoserine dehydrogenase: Thexy_2263. Alternatively: L-Homoserine + NADP+ <=> L-Aspartate 4-semialdehyde + NADPH + H+ (R01775, EC 1.1.1.3). Catalysed by homoserine dehydrogenase: Thexy_2263.
4) L-Homoserine <=> O-Succinyl-L-homoserine. Succinyl-CoA + L-Homoserine <=> CoA + O-Succinyl-L-homoserine (R01777, EC 2.3.1.46). Catalysed by homoserine O-succinyltransferase/O-acetyltransferase: Thexy_0588.
5) O-Succinyl-L-homoserine => L-Cystathionine. Reaction R03260. No gene is listed for this step.
6) From the product of step 3: L-Homoserine => O-Phospho-L-homoserine. ATP + L-Homoserine <=> ADP + O-Phospho-L-homoserine (R01771, EC 2.7.1.39). Catalysed by homoserine kinase: Thexy_2261.
7) O-Phospho-L-homoserine => L-Cystathionine. Reaction R13363. No gene is listed for this step.
8) L-Cystathionine => L-Homocysteine. Reaction R01286. No gene is listed for this step.
9) L-Homocysteine => L-Methionine. 5-Methyltetrahydrofolate + L-Homocysteine <=> Tetrahydrofolate + L-Methionine (R00946, EC 2.1.1.13). Catalysed by 5-methyltetrahydrofolate--homocysteine methyltransferase: Thexy_1842. Alternatively: 5-Methyltetrahydropteroyltri-L-glutamate + L-Homocysteine <=> Tetrahydropteroyltri-L-glutamate + L-Methionine (R04405, EC 2.1.1.14). Catalysed by 5-methyltetrahydropteroyltriglutamate--homocysteine methyltransferase: Thexy_0868.

Reaction sequence 3 (genes listed for only part of it):
1) L-Methionine => S-Adenosyl-L-methionine. Orthophosphate + Diphosphate + S-Adenosyl-L-methionine <=> ATP + L-Methionine + H2O (R00177, EC 2.5.1.6). Catalysed by S-adenosylmethionine synthetase: Thexy_1900.
2) S-Adenosyl-L-methionine => S-Adenosyl-L-homocysteine. Reaction R10404. No gene is listed for this step.
3) S-Adenosyl-L-homocysteine => S-Ribosyl-L-homocysteine. S-Adenosyl-L-homocysteine + H2O <=> S-Ribosyl-L-homocysteine + Adenine (R00194, EC 3.2.2.9). Catalysed by adenosylhomocysteine nucleosidase: Thexy_1476.
4) S-Ribosyl-L-homocysteine => L-Homocysteine. S-Ribosyl-L-homocysteine <=> (S)-4,5-Dihydroxypentane-2,3-dione + L-Homocysteine (R01291, EC 4.4.1.21). Catalysed by S-ribosylhomocysteine lyase: Thexy_0719.
5) L-Homocysteine => L-Cystathionine. Reaction R10305. No gene is listed for this step.
6) L-Cystathionine <=> L-Cysteine. Reaction R01001. No gene is listed for this step.

Further reactions:
S-Adenosyl-L-methionine => S-Adenosylmethioninamine. S-Adenosyl-L-methionine + H+ <=> S-Adenosylmethioninamine + CO2 (R00178, EC 4.1.1.50). Catalysed by S-adenosylmethionine decarboxylase: Thexy_1240.
S-Adenosylmethioninamine => 5'-Methylthioadenosine. S-Adenosylmethioninamine + Putrescine <=> 5'-Methylthioadenosine + Spermidine (R01920, EC 2.5.1.16). Catalysed by spermidine synthase: Thexy_1226.
5'-Methylthioadenosine => 5-Methylthio-D-ribose. 5'-Methylthioadenosine + H2O <=> Adenine + 5-Methylthio-D-ribose (R01401, EC 3.2.2.9). Catalysed by adenosylhomocysteine nucleosidase: Thexy_1476.
5'-Methylthioadenosine => S-Methyl-5-thio-D-ribose 1-phosphate. 5'-Methylthioadenosine + Orthophosphate <=> Adenine + S-Methyl-5-thio-D-ribose 1-phosphate (R01402, EC 2.4.2.28). Catalysed by purine-nucleoside/S-methyl-5'-thioadenosine phosphorylase / adenosine deaminase: Thexy_2161.
2-Hydroxy-3-keto-5-methylthiopentenyl-1-phosphate => 1,2-Dihydroxy-5-(methylthio)pent-1-en-3-one. 2-Hydroxy-3-keto-5-methylthiopentenyl-1-phosphate + H2O <=> 1,2-Dihydroxy-5-(methylthio)pent-1-en-3-one + Orthophosphate (R07394, EC 3.1.3.87). Catalysed by 2-hydroxy-3-keto-5-methylthiopentenyl-1-phosphate phosphatase: Thexy_0225.
Methanethiol => L-Methionine. O-Acetyl-L-homoserine + Methanethiol <=> L-Methionine + Acetate (R00651, EC 2.5.1.49). Catalysed by O-acetylhomoserine (thiol)-lyase: Thexy_0603.
L-Homoserine => O-Acetyl-L-homoserine. Acetyl-CoA + L-Homoserine <=> CoA + O-Acetyl-L-homoserine (R01776, EC 2.3.1.31). Catalysed by homoserine O-succinyltransferase/O-acetyltransferase: Thexy_0588.
O-Acetyl-L-homoserine => L-Homocysteine. O-Acetyl-L-homoserine + Hydrogen sulfide <=> L-Homocysteine + Acetate (R01287, EC 2.5.1.49). Catalysed by O-acetylhomoserine (thiol)-lyase: Thexy_0603.
O-Acetyl-L-homoserine => L-Homocysteine. O-Acetyl-L-homoserine + Thiosulfate + Thioredoxin + H+ <=> L-Homocysteine + Sulfite + Thioredoxin disulfide + Acetate (R02026). Catalysed by O-acetylhomoserine (thiol)-lyase: Thexy_0603.
2-Oxobutanoate <=> (S)-2-Aminobutanoate. (S)-2-Aminobutanoate + 2-Oxoglutarate <=> 2-Oxobutanoate + L-Glutamate (R10991, EC 2.6.1.42). Catalysed by branched-chain amino acid aminotransferase: Thexy_1537.
3-Sulfino-L-alanine => 3-Sulfinylpyruvate. 3-Sulfino-L-alanine + 2-Oxoglutarate <=> 3-Sulfinylpyruvate + L-Glutamate (R02619, EC 2.6.1.1). Catalysed by aspartate aminotransferase: Thexy_0848, Thexy_1256.
Mercaptopyruvate => 3-Mercaptolactate. 3-Mercaptolactate + NAD+ <=> Mercaptopyruvate + NADH + H+ (R03104, EC 1.1.1.27). Catalysed by L-lactate dehydrogenase: Thexy_2062.
L-Cysteine <=> Mercaptopyruvate. L-Cysteine + 2-Oxoglutarate <=> Mercaptopyruvate + Glutamate (R00896, EC 2.6.1.1). Catalysed by aspartate aminotransferase: Thexy_0848, Thexy_1256.
L-Cysteate <=> 3-Sulfopyruvate. L-Cysteate + 2-Oxoglutarate <=> 3-Sulfopyruvate + L-Glutamate (R02433, EC 2.6.1.1). Catalysed by aspartate aminotransferase: Thexy_0848, Thexy_1256.
L-Serine => Dehydroalanine. L-Serine <=> Dehydroalanine + H2O (R00590, EC 4.3.1.17). Catalysed by L-serine dehydratase: Thexy_1107, Thexy_1108.
3-Phosphonooxypyruvate <=> 3-Phospho-D-glycerate. 3-Phospho-D-glycerate + NAD+ <=> 3-Phosphonooxypyruvate + NADH + H+ (R01513, EC 1.1.1.95). Catalysed by D-3-phosphoglycerate dehydrogenase / 2-oxoglutarate reductase: Thexy_0952, Thexy_2256.
O-Phospho-L-serine => L-Cysteine. O-Phospho-L-serine + Hydrogen sulfide <=> L-Cysteine + Orthophosphate (R07274, EC 2.5.1.47). Catalysed by cysteine synthase: Thexy_0591.
L-Methionine S-oxide => L-Methionine. L-Methionine + Thioredoxin disulfide + H2O <=> L-Methionine S-oxide + Thioredoxin (R02025, EC 1.8.4.14). Catalysed by L-methionine (R)-S-oxide reductase: Thexy_0835.

Compounds on the reference map, across all species:
S-Adenosyl-L-methionine; S-Adenosyl-L-homocysteine; Pyruvate; L-Alanine; L-Aspartate; Glutathione; Sulfate; L-Serine; L-Methionine; Sulfite; L-Cysteine; 2-Oxobutanoate; L-Homocysteine; 5'-Methylthioadenosine; 3-Phospho-D-glycerate; L-Homoserine; Hydrogen sulfide; Methanethiol; L-Aspartate 4-semialdehyde; L-Cystine; L-Cysteate; 3-Sulfino-L-alanine; D-Cysteine; Mercaptopyruvate; O-Acetyl-L-serine; O-Phospho-L-serine; O-Acetyl-L-homoserine; O-Phospho-L-homoserine; O-Succinyl-L-homoserine; S-Adenosylmethioninamine; 4-Methylthio-2-oxobutanoic acid; 1-Aminocyclopropane-1-carboxylate; L-Homocystine; Thiocysteine; Dehydroalanine; L-Cystathionine; (S)-2-Aminobutanoate; L-Methionine S-oxide; 4-Phospho-L-aspartate; 5-Methylthio-D-ribose; N-Formylmethionine; 3-Phosphonooxypyruvate; S-Inosyl-L-homocysteine; S-Ribosyl-L-homocysteine; S-Methyl-5-thio-D-ribose 1-phosphate; S-Methyl-5-thio-D-ribulose 1-phosphate; Nicotianamine; Aminoacyl-L-methionine; S-Glutathionyl-L-cysteine; 3-Sulfinylpyruvate; 3-Sulfopyruvate; 3-Mercaptolactate; S-Sulfo-L-cysteine; Ethylene; 3-(Methylthio)propanoate; Sulfur dioxide; 1-Deoxy-D-xylulose 5-phosphate; HSO3-; (S)-3-Sulfolactate; (2R)-3-Sulfolactate; 1,2-Dihydroxy-5-(methylthio)pent-1-en-3-one; 2,3-Diketo-5-methylthiopentyl-1-phosphate; 2-Hydroxy-3-keto-5-methylthiopentenyl-1-phosphate; N-Acyl-L-homoserine lactone; 5'-S-Methyl-5'-thioinosine; gamma-L-Glutamyl-L-2-aminobutyrate; Ophthalmate; S-Methyl-1-thio-D-xylulose 5-phosphate

This pathway is Cysteine and methionine metabolism - Thermoanaerobacterium xylanolyticum.
KEGG pathway txy00270
Class: Metabolism > Amino acid metabolism

Cysteine and methionine are sulfur-containing amino acids. Cysteine is synthesized from serine through different pathways in different organism groups. In bacteria and plants, cysteine is converted from serine (via acetylserine) by transfer of hydrogen sulfide. In animals, methionine-derived homocysteine is used as sulfur source and its condensation product with serine (cystathionine) is converted to cysteine. Cysteine is metabolized to pyruvate in multiple routes. Methionine is an essential amino acid, which animals cannot synthesize. In bacteria and plants, methionine is synthesized from aspartate. S-Adenosylmethionine (SAM), synthesized from methionine and ATP, is a methyl group donor in many important transfer reactions including DNA methylation for regulation of gene expression. SAM may also be used to regenerate methionine in the methionine salvage pathway.

Modules complete in this genome:
Cysteine biosynthesis, serine => cysteine (M00021)

Related pathways:
Glycolysis / Gluconeogenesis; Alanine, aspartate and glutamate metabolism; Glycine, serine and threonine metabolism; Valine, leucine and isoleucine biosynthesis; Taurine and hypotaurine metabolism; Glutathione metabolism; Pyruvate metabolism; Propanoate metabolism; Pantothenate and CoA biosynthesis; Terpenoid backbone biosynthesis; Sulfur metabolism
